MapMan bin: Protein biosynthesis > ribosome biogenesis > small ribosomal subunit (SSU) > SSU proteome > component RPS15a
Species: Coffea canephora
Database: MapMan bin assignment (PLAZA 5.0)
Identifier: 17.1.3.1.17
Parent bin: Protein biosynthesis > ribosome biogenesis > small ribosomal subunit (SSU) > SSU proteome

Genes assigned to this bin (3):
- Cc02_g08240
- Cc04_g02190
- Cc01_g12530
